MapMan bin: Lipid metabolism > fatty acid biosynthesis > endoplasmic reticulum-localized fatty acid elongase (FAE) system > fatty acid elongation complex > 3-hydroxyacyl-CoA dehydratase (HCD)
Species: Triticum turgidum
Database: MapMan bin assignment (PLAZA 5.0)
Identifier: 5.1.6.1.2
Parent bin: Lipid metabolism > fatty acid biosynthesis > endoplasmic reticulum-localized fatty acid elongase (FAE) system > fatty acid elongation complex

Genes assigned to this bin (9):
TRITD3Av1G020920, TRITD3Av1G021010, TRITD3Av1G285160, TRITD3Bv1G024940, TRITD3Bv1G024960, TRITD3Bv1G025010, TRITD4Bv1G160120, TRITD6Bv1G199160, TRITD6Bv1G199340
